Organism: Orchesella cincta. Proteins placed by automatic annotation (unreviewed entries).

Member: diacylglycerol O-acyltransferase (EC 2.3.1.20). Genes: Ocin01_15560 (A0A1D2MDQ9), Ocin01_09408 (A0A1D2MWE0), Ocin01_02479 (A0A1D2NG33), Ocin01_01342 (A0A1D2NJ58)
  an acyl-CoA + a 1,2-diacyl-sn-glycerol = a triacyl-sn-glycerol + CoA [RHEA:10868]
Member: diacylglycerol O-acyltransferase (EC 2.3.1.20); long-chain-alcohol O-fatty-acyltransferase (EC 2.3.1.75). Genes: Ocin01_11220 (A0A1D2MRD9), Ocin01_05080 (A0A1D2N8J5), Ocin01_03093 (A0A1D2NEE4), Ocin01_01837 (A0A1D2NHZ3)
  an acyl-CoA + a 1,2-diacyl-sn-glycerol = a triacyl-sn-glycerol + CoA [RHEA:10868]
  a long chain fatty alcohol + a fatty acyl-CoA = a long-chain alcohol wax ester + CoA [RHEA:38443]

Pathway: triacylglycerol biosynthesis (glycerolipid metabolism) in Orchesella cincta.
